Malonyl-CoA biosynthesis in Gossypium darwinii

Class: Lipid metabolism. Proteins placed by automatic annotation (unreviewed entries).

Sub-pathway: malonyl-CoA from acetyl-CoA
Step 1 of 1: biotin carboxylase (EC 6.3.4.14). Genes: ES288_D03G183400v1 (A0A5D2D7B1), ES288_D02G124100v1 (A0A5D2DBQ0), ES288_A03G033700v1 (A0A5D2H0B6), ES288_A02G109100v1 (A0A5D2HCG8)
  N(6)-biotinyl-L-lysyl-[protein] + hydrogencarbonate + ATP = N(6)-carboxybiotinyl-L-lysyl-[protein] + ADP + phosphate + H(+) [RHEA:13501]
Step 1 of 1: biotin carboxylase (EC 6.3.4.14); acetyl-CoA carboxylase (EC 6.4.1.2). Genes: ES288_D05G297300v1 (A0A5D2CKX1), ES288_D01G228900v1 (A0A5D2DST1), ES288_A05G290100v1 (A0A5D2GKK8), ES288_A01G214400v1 (A0A5D2HR80)
  N(6)-biotinyl-L-lysyl-[protein] + hydrogencarbonate + ATP = N(6)-carboxybiotinyl-L-lysyl-[protein] + ADP + phosphate + H(+) [RHEA:13501]
  hydrogencarbonate + acetyl-CoA + ATP = malonyl-CoA + ADP + phosphate + H(+) [RHEA:11308]
Step 1 of 1: acetyl-CoA carboxytransferase (EC 2.1.3.15). Genes: ES288_D13G111700v1 (A0A5D1ZXI7), ES288_D12G127400v1 (A0A5D2A9P9), ES288_D04G157600v1 (A0A5D2D1J7), ES288_A13G102800v1 (A0A5D2DY85), ES288_A12G121600v1 (A0A5D2E8U6), ES288_A04G121400v1 (A0A5D2GXJ4)
  N(6)-carboxybiotinyl-L-lysyl-[protein] + acetyl-CoA = N(6)-biotinyl-L-lysyl-[protein] + malonyl-CoA [RHEA:54728]
